One subsystem of EMBL GEMs Demequina sediminicola NBRC 105855, a genome-scale metabolic model of Demequina sediminicola NBRC 105855: 4 reactions and 6 genes.
The model file names no subsystems; reactions are grouped by the subsystem or pathway that their identifiers have in BiGG, VMH, KEGG or MetaCyc, so a group may be only a fragment of its pathway.

1. Alanine racemase, EC 5.1.1.1
   L-Alanine ⇌ D-Alanine  (cytosol)
   Genes: WP_062069891.1

2. L-asparaginase, EC 3.5.1.38
   L-Asparagine + H2O → L-Aspartate + Ammonium  (cytosol)
   Genes: WP_062071729.1

3. L-aspartate oxidase, EC 1.4.3.2
   L-Aspartate + H2O + O2 → Hydrogen peroxide + Ammonium + Oxaloacetate  (cytosol)
   Genes: WP_062071389.1

4. Aspartate transaminase, EC 2.6.1.1
   2-Oxoglutarate + L-Aspartate ⇌ L-Glutamate + Oxaloacetate  (cytosol)
   Genes: WP_062069605.1 or WP_062069763.1 or WP_062069986.1

Subsystem: Alanine and Aspartate Metabolism